One subsystem of AGORA2 Gemmiger formicilis ERR1203953, a genome-scale metabolic model of Gemmiger formicilis ERR1203953, version 2.01: 8 reactions and 5 genes.
Reactions are grouped by the subsystem they have in other AGORA2 strains.

reaction | equation | compartment | EC | gene rule | PMID
Erythrose 4-phosphate dehydrogenase | D-Erythrose 4-phosphate + H2O + NAD+ ⇌ 4-Phospho-D-erythronate + 2 H+ + NADH | cytoplasm | 1.2.1.72 | ERR1203953.contigs.RAST.CDS.272 | -
Pyridoxine biosynthesis glutamine amidotransferase | Glyceraldehyde 3-phosphate + L-glutamine + D-ribulose 5-phosphate(2-) → L-glutamate + 3 H2O + H+ + phosphate + Pyridoxal 5-phosphate | cytoplasm | 2.4.2.- | - | -
O-Phospho-4-hydroxy-L-threonine:2-oxoglutarate aminotransferase | L-glutamate + 2-Oxo-3-hydroxy-4-phosphobutanoate ⇌ 2-Oxoglutarate + O-Phospho-4-hydroxy-L-threonine | cytoplasm | 2.6.1.52 | ERR1203953.contigs.RAST.CDS.2132 | -
4-Hydroxy-L-threonine synthase | H2O + O-Phospho-4-hydroxy-L-threonine → 4-Hydroxy-L-threonine + phosphate | cytoplasm | 4.2.3.1 | ERR1203953.contigs.RAST.CDS.1388 | -
NAD-dependent threonine 4-phosphate dehydrogenase | NAD+ + O-Phospho-4-hydroxy-L-threonine ⇌ 2-Amino-3-oxo-4-phosphonooxybutyrate + H+ + NADH | cytoplasm | 1.1.1.262 | ERR1203953.contigs.RAST.CDS.2161 | -
Pyridoxamine Kinase | ATP + Pyridoxamine → ADP + H+ + Pyridoxamine 5-phosphate | cytoplasm | 2.7.1.35 | ERR1203953.contigs.RAST.CDS.2134 | -
Pyridoxal Kinase | ATP + Pyridoxal → ADP + H+ + Pyridoxal 5-phosphate | cytoplasm | 2.7.1.35 | ERR1203953.contigs.RAST.CDS.2134 | -
Pyridoxine Kinase | ATP + Pyridoxine → ADP + H+ + Pyridoxine 5-phosphate | cytoplasm | 2.7.1.35 | ERR1203953.contigs.RAST.CDS.2134 | -

Subsystem: Vitamin B6 metabolism